Mismatch repair - Leptotrichia alba
KEGG pathway lala03430
Organism: Leptotrichia alba (Prokaryotes > Bacteria > Fusobacteriota > Leptotrichia)
Projected from a reference pathway through KEGG orthologs, so not all of it need apply to this organism.
Only part of this genome's gene assignments is listed here.
Class: Genetic Information Processing > Replication and repair

Genes
ligA (AB8B28_06170): DNA ligase (NAD+) [K01972; EC 6.5.1.2]
dnaE (AB8B28_11440): DNA polymerase III subunit alpha [K02337; EC 2.7.7.7]
dnaN (AB8B28_05660): DNA polymerase III subunit beta [K02338; EC 2.7.7.7]
dnaX (AB8B28_03625): DNA polymerase III subunit gamma/tau [K02343; EC 2.7.7.7]
mutS (AB8B28_09850): DNA mismatch repair protein MutS [K03555]
mutL (AB8B28_10890): DNA mismatch repair protein MutL [K03572]
xseA (AB8B28_04935): exodeoxyribonuclease VII large subunit [K03601; EC 3.1.11.6]
xseB (AB8B28_09185): exodeoxyribonuclease VII small subunit [K03602; EC 3.1.11.6]
AB8B28_07665: ATP-dependent helicase [K03657; EC 5.6.2.4]
recJ (AB8B28_05385): single-stranded-DNA-specific exonuclease [K07462; EC 3.1.-.-]
recJ (AB8B28_10505): single-stranded-DNA-specific exonuclease [K07462; EC 3.1.-.-]
